One subsystem of AGORA2 Roseburia faecis ERR1022321, a genome-scale metabolic model of Roseburia faecis ERR1022321, version 2.01: 6 reactions and 5 genes.

- Cytidine + H2O + H+ => Ammonium + Uridine in the cytosol. Cytidine Deaminase (EC 3.5.4.5), encoded by ERR1022321.contigs.RAST.CDS.3005.
- phosphate + Uridine <=> alpha-D-Ribose 1-phosphate + uracil in the cytosol. Pyrimidine-Nucleoside Phosphorylase (Uracil) (EC 2.4.2.2, 2.4.2.3), encoded by ERR1022321.contigs.RAST.CDS.3006.
- dCMP + H2O + H+ <=> dUMP + Ammonium in the cytosol. DCMP Deaminase (EC 3.5.4.12), encoded by ERR1022321.contigs.RAST.CDS.2117.
- Deoxycytidine + H2O + H+ => Deoxyuridine + Ammonium in the cytosol. Deoxycytidine Deaminase (EC 3.5.4.5), encoded by ERR1022321.contigs.RAST.CDS.3005.
- dUTP + H2O => dUMP + H+ + Diphosphate in the cytosol. DUTP Diphosphatase (EC 3.6.1.-, 3.6.1.23, 3.6.1.9), encoded by ERR1022321.contigs.RAST.CDS.1890.
- H2O + P1,P4-Bis(5-uridyl) tetraphosphate; UppppU <=> 2 H+ + UMP + UTP in the cytosol. P1,P4-Bis(5-nucleosyl)-tetraphosphate nucleotidohydrolase (EC 3.6.1.17), encoded by ERR1022321.contigs.RAST.CDS.454.

Subsystem: Pyrimidine catabolism